# Non-homologous end-joining - Pseudomonas hamedanensis
KEGG pathway phv03450
Organism: Pseudomonas hamedanensis (Prokaryotes > Bacteria > other Gammaproteobacteria > Pseudomonas)
The steps and any description are KEGG's general ones. This genome's genes are matched to them by orthology.
Only part of this genome's gene assignments is listed here.
Class: Genetic Information Processing > Replication and repair

Nonhomologous end joining (NHEJ) eliminates DNA double-strand breaks (DSBs) by direct ligation. NHEJ involves binding of the KU heterodimer to double-stranded DNA ends, recruitment of DNA-PKcs (MRX complex in yeast), processing of ends, and recruitment of the DNA ligase IV (LIG4)-XRCC4 complex, which brings about ligation. A recent study shows that bacteria accomplish NHEJ using just two proteins (Ku and DNA ligase), whereas eukaryotes require many factors. NHEJ repairs DSBs at all stages of the cell cycle, bringing about the ligation of two DNA DSBs without the need for sequence homology, and so is error-prone.

Genes:
* ligD (HU739_007090): DNA ligase D [K01971; EC 6.5.1.1]
